Organism: Sphaeroforma arctica JP610. Proteins placed by automatic annotation (unreviewed entries).

Sub-pathway: glutathione from L-cysteine and L-glutamate
Step 1 of 2: glutamate--cysteine ligase (EC 6.3.2.2). Genes: SARC_12496 (A0A0L0FDX9)
  L-cysteine + L-glutamate + ATP = gamma-L-glutamyl-L-cysteine + ADP + phosphate + H(+) [RHEA:13285]
Step 2 of 2: glutathione synthase (EC 6.3.2.3). Genes: SARC_07622 (A0A0L0FT98), SARC_07000 (A0A0L0FUZ7)
  gamma-L-glutamyl-L-cysteine + glycine + ATP = glutathione + ADP + phosphate + H(+) [RHEA:13557]

Pathway: glutathione biosynthesis (sulfur metabolism) in Sphaeroforma arctica JP610.
